Glycerophospholipid metabolism in Roseburia intestinalis ERR2221171 (part 1 of 2)
Subsystem of AGORA2 Roseburia intestinalis ERR2221171, a genome-scale metabolic model of Roseburia intestinalis ERR2221171, version 2.01. It holds 149 reactions and 25 genes.

reaction | equation | compartment | EC | gene rule | PMID
anteisoheptadecanoyl-UDP-glucosyltransferase (monoglucosyl) | 1,2-Dianteisoheptadecanoyl-sn-glycerol + UDPglucose <-> H+ + Monoglucosyl-1,2 dianteisoheptadecanoylglycerol + UDP | cytosol | - | ERR2221171.contigs.RAST.CDS.4024 | -
anteisoheptadecanoyl-UDP-glucosyltransferase (diglucosyl) | Monoglucosyl-1,2 dianteisoheptadecanoylglycerol + UDPglucose <-> Diglucosyl-1,2 dianteisoheptadecanoylglycerol + H+ + UDP | cytosol | - | ERR2221171.contigs.RAST.CDS.4024 | -
14-methyl-hexa-decanoyl-ACP[acyl-carrier-protein] transferase | 14-methyl-hexa-decanoyl-ACP + CoA <-> acyl carrier protein + fa12coa,Anteiso-C17:0 CoA Anteisoheptadecanoyl-CoA | cytosol | 2.3.1.180 | ERR2221171.contigs.RAST.CDS.2227 | -
2-methylbutanoyl-CoA[acyl-carrier-protein] transferase | 2-methylbutanoyl-CoA(4-) + acyl carrier protein <-> 2-methylbutanoyl-ACP,2-methylbutyryl-ACP + CoA | cytosol | 2.3.1.180 | ERR2221171.contigs.RAST.CDS.2227 | -
12-methyl-tetra-decanoyl-ACP[acyl-carrier-protein] transferase | 12-methyl-tetra-decanoyl-ACP + CoA <-> acyl carrier protein + fa4coa,Anteiso-C15:0 CoA Anteisopentadecanoyl-CoA | cytosol | 2.3.1.180 | ERR2221171.contigs.RAST.CDS.2227 | -
2-methylpropionyl-CoA[acyl-carrier-protein] transferase | acyl carrier protein + isobutyryl-CoA(4-) <-> 2-methylpropionyl-ACP,isobutyryl-ACP + CoA | cytosol | 2.3.1.180 | ERR2221171.contigs.RAST.CDS.2227 | -
14-methyl-pentadecanoyl-ACP[acyl-carrier-protein] transferase | 14-methyl-pentadecanoyl-ACP + CoA <-> acyl carrier protein + fa6coa,Iso-C16:0 CoA Isohexadecanoyl-CoA | cytosol | 2.3.1.180 | ERR2221171.contigs.RAST.CDS.2227 | -
15-methyl-hexa-decanoyl-ACP[acyl-carrier-protein] transferase | 15-methyl-hexa-decanoyl-ACP + CoA <-> acyl carrier protein + fa11coa, Iso-C17:0 CoA Isoheptadecanoyl-CoA | cytosol | 2.3.1.180 | ERR2221171.contigs.RAST.CDS.2227 | -
13-methyl-tetra-decanoyl-ACP[acyl-carrier-protein] transferase | 13-methyl-tetra-decanoyl-ACP + CoA <-> acyl carrier protein + fa3coa,Iso-C15:0 CoA Isopentadecanoyl-CoA | cytosol | 2.3.1.180 | ERR2221171.contigs.RAST.CDS.2227 | -
12-methyl-tridecanoyl-ACP[acyl-carrier-protein] transferase | 12-methyl-tridecanoyl-ACP + CoA <-> acyl carrier protein + fa1coa,Iso-C14:0 CoA Isotetradecanoyl-CoA | cytosol | 2.3.1.180 | ERR2221171.contigs.RAST.CDS.2227 | -
3-methylbutanoyl-CoA[acyl-carrier-protein] transferase | acyl carrier protein + Isovaleryl-CoA <-> 3-methylbutanoyl-ACP,isovaleryl-ACP + CoA | cytosol | 2.3.1.180 | ERR2221171.contigs.RAST.CDS.2227 | -
hexadecanoyl-ACP[acyl-carrier-protein] transferase | CoA + Palmitoyl-ACP (n-C16:0ACP) <-> acyl carrier protein + Palmitoyl-CoA (n-C16:0CoA) | cytosol | 2.3.1.180 | ERR2221171.contigs.RAST.CDS.2227 | -
stearyl-ACP[acyl-carrier-protein] transferase | CoA + Octadecanoyl-ACP (n-C18:0ACP) <-> acyl carrier protein + Stearoyl-CoA (n-C18:0CoA) | cytosol | 2.3.1.180 | ERR2221171.contigs.RAST.CDS.2227 | -
tetradecanoyl-ACP[acyl-carrier-protein] transferase | CoA + Myristoyl-ACP (n-C14:0ACP) <-> acyl carrier protein + Tetradecanoyl-CoA (n-C14:0CoA) | cytosol | 2.3.1.180 | ERR2221171.contigs.RAST.CDS.2227 | -
myristoyl-1-acylglycerol-3-phosphate O-acyltransferase | 1-tetradecanoyl-sn-glycerol 3-phosphate + Tetradecanoyl-CoA (n-C14:0CoA) -> CoA + 1,2-ditetradecanoyl-sn-glycerol 3-phosphate | cytosol | 2.3.1.51 | ERR2221171.contigs.RAST.CDS.4032 or ERR2221171.contigs.RAST.CDS.2855 | -
CDP-diacylglycerol synthetase (n-C14:0) | CTP + H+ + 1,2-ditetradecanoyl-sn-glycerol 3-phosphate -> CDP-1,2-ditetradecanoylglycerol + Diphosphate | cytosol | 2.7.7.41 | ERR2221171.contigs.RAST.CDS.2593 | -
Phosphatidylglycerol synthase (n-C14:0) | CDP-1,2-ditetradecanoylglycerol + Glycerol 3-phosphate -> CMP + H+ + Phosphatidylglycerophosphate (ditetradecanoyl, n-C14:0) | cytosol | 2.7.8.5 | ERR2221171.contigs.RAST.CDS.2889 | -
phosphatidylglycerol phosphate phosphatase (n-C14:0) | H2O + Phosphatidylglycerophosphate (ditetradecanoyl, n-C14:0) -> Phosphatidylglycerol (ditetradecanoyl, n-C14:0) + phosphate | cytosol | 3.1.3.27 | ERR2221171.contigs.RAST.CDS.1105 or ERR2221171.contigs.RAST.CDS.1269 | -
myristoyl-cardiolipin synthase | 2 Phosphatidylglycerol (ditetradecanoyl, n-C14:0) <-> cardiolipin (tetratetradecanoyl, n-C14:0) + Glycerol | cytosol | 2.7.8.- | ERR2221171.contigs.RAST.CDS.1232 or ERR2221171.contigs.RAST.CDS.2557 or ERR2221171.contigs.RAST.CDS.1145 or ERR2221171.contigs.RAST.CDS.787 | -
palmitoyl-cardiolipin synthase | 2 Phosphatidylglycerol (dihexadecanoyl, n-C16:0) <-> cardiolipin (tetrahexadecanoyl, n-C16:0) + Glycerol | cytosol | 2.7.8.- | ERR2221171.contigs.RAST.CDS.787 or ERR2221171.contigs.RAST.CDS.2557 or ERR2221171.contigs.RAST.CDS.1145 or ERR2221171.contigs.RAST.CDS.1232 | -
stearoyl-cardiolipin synthase | 2 Phosphatidylglycerol (dioctadecanoyl, n-C18:0) <-> cardiolipin (tetraoctadecanoyl, n-C18:0) + Glycerol | cytosol | 2.7.8.- | ERR2221171.contigs.RAST.CDS.1232 or ERR2221171.contigs.RAST.CDS.2557 or ERR2221171.contigs.RAST.CDS.1145 or ERR2221171.contigs.RAST.CDS.787 | -
anteisopentadecanoyl-cardiolipin synthase | 2 Phosphatidylglycerol (12-methyl-tetradecanoyl, anteiso-C15) <-> cardiolipin (12-methyl-tetradecanoyl, anteiso-C15) + Glycerol | cytosol | 2.7.8.- | ERR2221171.contigs.RAST.CDS.2557 or ERR2221171.contigs.RAST.CDS.1145 or ERR2221171.contigs.RAST.CDS.1232 or ERR2221171.contigs.RAST.CDS.787 | -
anteisoheptadecanoyl-cardiolipin synthase | 2 Phosphatidylglycerol (14-methyl-hexadecanoyl, anteiso-C17) <-> cardiolipin (14-methyl-hexadecanoyl, anteiso-C17) + Glycerol | cytosol | 2.7.8.- | ERR2221171.contigs.RAST.CDS.787 or ERR2221171.contigs.RAST.CDS.2557 or ERR2221171.contigs.RAST.CDS.1145 or ERR2221171.contigs.RAST.CDS.1232 | -
isotetradecanoyl-cardiolipin synthase | 2 Phosphatidylglycerol (12-methyltridecanoyl, iso-C14) <-> cardiolipin (12-methyl-tridecanoyl, iso-C14) + Glycerol | cytosol | 2.7.8.- | ERR2221171.contigs.RAST.CDS.1145 or ERR2221171.contigs.RAST.CDS.2557 or ERR2221171.contigs.RAST.CDS.1232 or ERR2221171.contigs.RAST.CDS.787 | -
isopentadecanoyl-cardiolipin synthase | 2 Phosphatidylglycerol (13-methyltetradecanoyl, iso-C15) <-> cardiolipin (13-methyl-tetradecanoyl, iso-C15) + Glycerol | cytosol | 2.7.8.- | ERR2221171.contigs.RAST.CDS.787 or ERR2221171.contigs.RAST.CDS.2557 or ERR2221171.contigs.RAST.CDS.1145 or ERR2221171.contigs.RAST.CDS.1232 | -
isohexadecanoyl-cardiolipin synthase | 2 Phosphatidylglycerol (14-methylpentadecanoyl, iso-C16) <-> cardiolipin (14-methyl-pentadecanoyl, iso-C16) + Glycerol | cytosol | 2.7.8.- | ERR2221171.contigs.RAST.CDS.787 or ERR2221171.contigs.RAST.CDS.1232 or ERR2221171.contigs.RAST.CDS.2557 or ERR2221171.contigs.RAST.CDS.1145 | -
isoheptadecanoyl-cardiolipin synthase | 2 Phosphatidylglycerol (15-methyl-hexadecanoyl, iso-C17) <-> cardiolipin (15-methyl-hexadecanoyl, iso-C17) + Glycerol | cytosol | 2.7.8.- | ERR2221171.contigs.RAST.CDS.1145 or ERR2221171.contigs.RAST.CDS.2557 or ERR2221171.contigs.RAST.CDS.1232 or ERR2221171.contigs.RAST.CDS.787 | -
Glycerol dehydrogenase | Glycerol + NAD+ -> glycerone + H+ + NADH | cytosol | 1.1.1.6 | ERR2221171.contigs.RAST.CDS.202 | -
Glycerol Kinase | ATP + Glycerol -> ADP + Glycerol 3-phosphate + H+ | cytosol | 2.7.1.30 | ERR2221171.contigs.RAST.CDS.3844 or ERR2221171.contigs.RAST.CDS.4 or ERR2221171.contigs.RAST.CDS.1015 | -
glycerol-3-phosphate acyltransferase (C12:0) | Dodecanoyl-ACP (n-C12:0ACP) + Glycerol 3-phosphate -> 1-acyl-sn-glycerol 3-phosphate(2-) + acyl carrier protein | cytosol | 2.3.1.15 | (ERR2221171.contigs.RAST.CDS.514 or ERR2221171.contigs.RAST.CDS.4025) and ERR2221171.contigs.RAST.CDS.1375 | -
1-tetradecanoyl-sn-glycerol 3-phosphate O-acyltransferase (n-C12:0) | 1-acyl-sn-glycerol 3-phosphate(2-) + Dodecanoyl-ACP (n-C12:0ACP) -> acyl carrier protein + 1,2-didodecanoyl-sn-glycerol 3-phosphate | cytosol | 2.3.1.51 | ERR2221171.contigs.RAST.CDS.2855 or ERR2221171.contigs.RAST.CDS.4032 | -
CDP-diacylglycerol synthetase (n-C12:0) | CTP + H+ + 1,2-didodecanoyl-sn-glycerol 3-phosphate -> CDP-1,2-didodecanoylglycerol + Diphosphate | cytosol | 2.7.7.41 | ERR2221171.contigs.RAST.CDS.2593 | -
Phosphatidylglycerol synthase (n-C12:0) | CDP-1,2-didodecanoylglycerol + Glycerol 3-phosphate -> CMP + H+ + Phosphatidylglycerophosphate (didodecanoyl, n-C12:0) | cytosol | 2.7.8.5 | ERR2221171.contigs.RAST.CDS.2889 | -
phosphatidylglycerol phosphate phosphatase (n-C14:0) | H2O + Phosphatidylglycerophosphate (didodecanoyl, n-C12:0) -> Phosphatidylglycerol (didodecanoyl, n-C12:0) + phosphate | cytosol | 3.1.3.27 | ERR2221171.contigs.RAST.CDS.1269 or ERR2221171.contigs.RAST.CDS.1105 | -
Lysophospholipase L1 (2-acylglycerophosphotidate, n-C12:0) | 1-acyl-sn-glycerol 3-phosphate(2-) + H2O -> laurate + Glycerol 3-phosphate + H+ | cytosol | 3.1.1.5 | ERR2221171.contigs.RAST.CDS.1420 | -
glycerol-3-phosphate acyltransferase (C14:0) | Glycerol 3-phosphate + Myristoyl-ACP (n-C14:0ACP) -> 1-tetradecanoyl-sn-glycerol 3-phosphate + acyl carrier protein | cytosol | 2.3.1.15 | (ERR2221171.contigs.RAST.CDS.514 or ERR2221171.contigs.RAST.CDS.4025) and ERR2221171.contigs.RAST.CDS.1375 | -
1-tetradecanoyl-sn-glycerol 3-phosphate O-acyltransferase (n-C14:0) | 1-tetradecanoyl-sn-glycerol 3-phosphate + Myristoyl-ACP (n-C14:0ACP) -> acyl carrier protein + 1,2-ditetradecanoyl-sn-glycerol 3-phosphate | cytosol | 2.3.1.51 | ERR2221171.contigs.RAST.CDS.2855 or ERR2221171.contigs.RAST.CDS.4032 | -
Lysophospholipase L1 (2-acylglycerophosphotidate, n-C14:0) | 1-tetradecanoyl-sn-glycerol 3-phosphate + H2O -> Glycerol 3-phosphate + H+ + tetradecanoate (n-C14:0) | cytosol | 3.1.1.5 | ERR2221171.contigs.RAST.CDS.1420 | -
glycerol-3-phosphate acyltransferase (C14:1) | Glycerol 3-phosphate + cis-tetradec-7-enoyl-[acyl-carrier protein] (n-C14:1) -> 1-tetradec-7-enoyl-sn-glycerol 3-phosphate + acyl carrier protein | cytosol | 2.3.1.15 | (ERR2221171.contigs.RAST.CDS.4025 or ERR2221171.contigs.RAST.CDS.514) and ERR2221171.contigs.RAST.CDS.1375 | -
1-tetradec-7-enoyl-sn-glycerol 3-phosphate O-acyltransferase (n-C14:1) | 1-tetradec-7-enoyl-sn-glycerol 3-phosphate + cis-tetradec-7-enoyl-[acyl-carrier protein] (n-C14:1) -> acyl carrier protein + 1,2-ditetradec-7-enoyl-sn-glycerol 3-phosphate | cytosol | 2.3.1.51 | ERR2221171.contigs.RAST.CDS.4032 or ERR2221171.contigs.RAST.CDS.2855 | -
CDP-diacylglycerol synthetase (n-C14:1) | CTP + H+ + 1,2-ditetradec-7-enoyl-sn-glycerol 3-phosphate -> CDP-1,2-ditetradec-7-enoylglycerol + Diphosphate | cytosol | 2.7.7.41 | ERR2221171.contigs.RAST.CDS.2593 | -
Phosphatidylglycerol synthase (n-C14:1) | CDP-1,2-ditetradec-7-enoylglycerol + Glycerol 3-phosphate -> CMP + H+ + Phosphatidylglycerophosphate (ditetradec-7-enoyl, n-C14:1) | cytosol | 2.7.8.5 | ERR2221171.contigs.RAST.CDS.2889 | -
phosphatidylglycerol phosphate phosphatase (n-C14:1) | H2O + Phosphatidylglycerophosphate (ditetradec-7-enoyl, n-C14:1) -> Phosphatidylglycerol (ditetradec-7-enoyl, n-C14:1) + phosphate | cytosol | 3.1.3.27 | ERR2221171.contigs.RAST.CDS.1269 or ERR2221171.contigs.RAST.CDS.1105 | -
Lysophospholipase L1 (2-acylglycerophosphotidate, n-C14:1) | 1-tetradec-7-enoyl-sn-glycerol 3-phosphate + H2O -> Glycerol 3-phosphate + H+ + tetradecenoate (n-C14:1) | cytosol | 3.1.1.5 | ERR2221171.contigs.RAST.CDS.1420 | -
glycerol-3-phosphate acyltransferase (C16:0) | Glycerol 3-phosphate + Palmitoyl-ACP (n-C16:0ACP) -> 1-hexadecanoyl-sn-glycerol 3-phosphate + acyl carrier protein | cytosol | 2.3.1.15 | (ERR2221171.contigs.RAST.CDS.514 or ERR2221171.contigs.RAST.CDS.4025) and ERR2221171.contigs.RAST.CDS.1375 | -
palmitoyl-1-acylglycerol-3-phosphate O-acyltransferase | 1-hexadecanoyl-sn-glycerol 3-phosphate + Palmitoyl-CoA (n-C16:0CoA) -> CoA + 1,2-dihexadecanoyl-sn-glycerol 3-phosphate | cytosol | 2.3.1.51 | ERR2221171.contigs.RAST.CDS.4032 or ERR2221171.contigs.RAST.CDS.2855 | -
CDP-diacylglycerol synthetase (n-C16:0) | CTP + H+ + 1,2-dihexadecanoyl-sn-glycerol 3-phosphate -> CDP-1,2-dihexadecanoylglycerol + Diphosphate | cytosol | 2.7.7.41 | ERR2221171.contigs.RAST.CDS.2593 | -
Phosphatidylglycerol synthase (n-C16:0) | CDP-1,2-dihexadecanoylglycerol + Glycerol 3-phosphate -> CMP + H+ + Phosphatidylglycerophosphate (dihexadecanoyl, n-C16:0) | cytosol | 2.7.8.5 | ERR2221171.contigs.RAST.CDS.2889 | -
phosphatidylglycerol phosphate phosphatase (n-C16:0) | H2O + Phosphatidylglycerophosphate (dihexadecanoyl, n-C16:0) -> Phosphatidylglycerol (dihexadecanoyl, n-C16:0) + phosphate | cytosol | 3.1.3.27 | ERR2221171.contigs.RAST.CDS.1269 or ERR2221171.contigs.RAST.CDS.1105 | -
1-hexadecanoyl-sn-glycerol 3-phosphate O-acyltransferase (n-C16:0) | 1-hexadecanoyl-sn-glycerol 3-phosphate + Palmitoyl-ACP (n-C16:0ACP) -> acyl carrier protein + 1,2-dihexadecanoyl-sn-glycerol 3-phosphate | cytosol | 2.3.1.51 | ERR2221171.contigs.RAST.CDS.2855 or ERR2221171.contigs.RAST.CDS.4032 | -
Lysophospholipase L1 (2-acylglycerophosphotidate, n-C16:0) | 1-hexadecanoyl-sn-glycerol 3-phosphate + H2O -> Glycerol 3-phosphate + H+ + Hexadecanoate (n-C16:0) | cytosol | 3.1.1.5 | ERR2221171.contigs.RAST.CDS.1420 | -
glycerol-3-phosphate acyltransferase (C16:1) | Glycerol 3-phosphate + cis-hexadec-9-enoyl-[acyl-carrier protein] (n-C16:1) -> 1-hexadec-9-enoyl-sn-glycerol 3-phosphate + acyl carrier protein | cytosol | 2.3.1.15 | ERR2221171.contigs.RAST.CDS.1375 and (ERR2221171.contigs.RAST.CDS.514 or ERR2221171.contigs.RAST.CDS.4025) | -
1-hexadec-7-enoyl-sn-glycerol 3-phosphate O-acyltransferase (n-C16:1) | 1-hexadec-9-enoyl-sn-glycerol 3-phosphate + cis-hexadec-9-enoyl-[acyl-carrier protein] (n-C16:1) -> acyl carrier protein + 1,2-dihexadec-9-enoyl-sn-glycerol 3-phosphate | cytosol | 2.3.1.51 | ERR2221171.contigs.RAST.CDS.2855 or ERR2221171.contigs.RAST.CDS.4032 | -
CDP-diacylglycerol synthetase (n-C16:1) | CTP + H+ + 1,2-dihexadec-9-enoyl-sn-glycerol 3-phosphate -> CDP-1,2-dihexadec-9-enoylglycerol + Diphosphate | cytosol | 2.7.7.41 | ERR2221171.contigs.RAST.CDS.2593 | -
Phosphatidylglycerol synthase (n-C16:1) | CDP-1,2-dihexadec-9-enoylglycerol + Glycerol 3-phosphate -> CMP + H+ + Phosphatidylglycerophosphate (dihexadec-9-enoyl, n-C16:1) | cytosol | 2.7.8.5 | ERR2221171.contigs.RAST.CDS.2889 | -
phosphatidylglycerol phosphate phosphatase (n-C16:1) | H2O + Phosphatidylglycerophosphate (dihexadec-9-enoyl, n-C16:1) -> Phosphatidylglycerol (dihexadec-9-enoyl, n-C16:1) + phosphate | cytosol | 3.1.3.27 | ERR2221171.contigs.RAST.CDS.1105 or ERR2221171.contigs.RAST.CDS.1269 | -
Lysophospholipase L1 (2-acylglycerophosphotidate, n-C16:1) | 1-hexadec-9-enoyl-sn-glycerol 3-phosphate + H2O -> Glycerol 3-phosphate + H+ + Hexadecenoate (n-C16:1) | cytosol | 3.1.1.5 | ERR2221171.contigs.RAST.CDS.1420 | -
glycerol-3-phosphate acyltransferase (C18:0) | Glycerol 3-phosphate + Octadecanoyl-ACP (n-C18:0ACP) -> 1-octadecanoyl-sn-glycerol 3-phosphate + acyl carrier protein | cytosol | 2.3.1.15 | (ERR2221171.contigs.RAST.CDS.514 or ERR2221171.contigs.RAST.CDS.4025) and ERR2221171.contigs.RAST.CDS.1375 | -
stearoyl-1-acylglycerol-3-phosphate O-acyltransferase | 1-octadecanoyl-sn-glycerol 3-phosphate + Stearoyl-CoA (n-C18:0CoA) -> CoA + 1,2-dioctadecanoyl-sn-glycerol 3-phosphate | cytosol | 2.3.1.51 | ERR2221171.contigs.RAST.CDS.2855 or ERR2221171.contigs.RAST.CDS.4032 | -
CDP-diacylglycerol synthetase (n-C18:0) | CTP + H+ + 1,2-dioctadecanoyl-sn-glycerol 3-phosphate -> CDP-1,2-dioctadecanoylglycerol + Diphosphate | cytosol | 2.7.7.41 | ERR2221171.contigs.RAST.CDS.2593 | -
Phosphatidylglycerol synthase (n-C18:0) | CDP-1,2-dioctadecanoylglycerol + Glycerol 3-phosphate -> CMP + H+ + Phosphatidylglycerophosphate (dioctadecanoyl, n-C18:0) | cytosol | 2.7.8.5 | ERR2221171.contigs.RAST.CDS.2889 | -
phosphatidylglycerol phosphate phosphatase (n-C18:0) | H2O + Phosphatidylglycerophosphate (dioctadecanoyl, n-C18:0) -> Phosphatidylglycerol (dioctadecanoyl, n-C18:0) + phosphate | cytosol | 3.1.3.27 | ERR2221171.contigs.RAST.CDS.1269 or ERR2221171.contigs.RAST.CDS.1105 | -
Phosphatidylserine syntase (n-C18:0) | CDP-1,2-dioctadecanoylglycerol + L-serine -> CMP + H+ + phosphatidylserine (dioctadecanoyl, n-C18:0) | cytosol | 2.7.8.8 | - | -
Phosphatidylserine decarboxylase (n-C18:0) | H+ + phosphatidylserine (dioctadecanoyl, n-C18:0) -> CO2 + phosphatidylethanolamine (dioctadecanoyl, n-C18:0) | cytosol | 4.1.1.65 | - | -
1-octadecanoyl-sn-glycerol 3-phosphate O-acyltransferase (n-C18:0) | 1-octadecanoyl-sn-glycerol 3-phosphate + Octadecanoyl-ACP (n-C18:0ACP) -> acyl carrier protein + 1,2-dioctadecanoyl-sn-glycerol 3-phosphate | cytosol | 2.3.1.51 | ERR2221171.contigs.RAST.CDS.4032 or ERR2221171.contigs.RAST.CDS.2855 | -
Lysophospholipase L1 (2-acylglycerophosphotidate, n-C18:0) | 1-octadecanoyl-sn-glycerol 3-phosphate + H2O -> Glycerol 3-phosphate + H+ + octadecanoate (n-C18:0) | cytosol | 3.1.1.5 | ERR2221171.contigs.RAST.CDS.1420 | -
glycerol-3-phosphate acyltransferase (C18:1) | Glycerol 3-phosphate + cis-octadec-11-enoyl-[acyl-carrier protein] (n-C18:1) -> 1-octadec-11-enoyl-sn-glycerol 3-phosphate + acyl carrier protein | cytosol | 2.3.1.15 | ERR2221171.contigs.RAST.CDS.1375 and (ERR2221171.contigs.RAST.CDS.514 or ERR2221171.contigs.RAST.CDS.4025) | -
1-octadec-7-enoyl-sn-glycerol 3-phosphate O-acyltransferase (n-C18:1) | 1-octadec-11-enoyl-sn-glycerol 3-phosphate + cis-octadec-11-enoyl-[acyl-carrier protein] (n-C18:1) -> acyl carrier protein + 1,2-dioctadec-11-enoyl-sn-glycerol 3-phosphate | cytosol | 2.3.1.51 | ERR2221171.contigs.RAST.CDS.4032 or ERR2221171.contigs.RAST.CDS.2855 | -
CDP-diacylglycerol synthetase (n-C18:1) | CTP + H+ + 1,2-dioctadec-11-enoyl-sn-glycerol 3-phosphate -> CDP-1,2-dioctadec-11-enoylglycerol + Diphosphate | cytosol | 2.7.7.41 | ERR2221171.contigs.RAST.CDS.2593 | -
Phosphatidylglycerol synthase (n-C18:1) | CDP-1,2-dioctadec-11-enoylglycerol + Glycerol 3-phosphate -> CMP + H+ + Phosphatidylglycerophosphate (dioctadec-11-enoyl, n-C18:1) | cytosol | 2.7.8.5 | ERR2221171.contigs.RAST.CDS.2889 | -
phosphatidylglycerol phosphate phosphatase (n-C18:1) | H2O + Phosphatidylglycerophosphate (dioctadec-11-enoyl, n-C18:1) -> Phosphatidylglycerol (dioctadec-11-enoyl, n-C18:1) + phosphate | cytosol | 3.1.3.27 | ERR2221171.contigs.RAST.CDS.1105 or ERR2221171.contigs.RAST.CDS.1269 | -
Lysophospholipase L1 (2-acylglycerophosphotidate, n-C18:1) | 1-octadec-11-enoyl-sn-glycerol 3-phosphate + H2O -> Glycerol 3-phosphate + H+ + octadecenoate (n-C18:1) | cytosol | 3.1.1.5 | ERR2221171.contigs.RAST.CDS.1420 | -
anteisopentadecanoyl-glycerol-3-phosphate O-acyltransferase | fa4coa,Anteiso-C15:0 CoA Anteisopentadecanoyl-CoA + Glycerol 3-phosphate + H+ -> 1-anteisopentadecanoyl-sn-glycerol 3-phosphate (12-methyl-tetradecanoyl, anteiso-C15) + CoA | cytosol | 2.3.1.15 | (ERR2221171.contigs.RAST.CDS.4025 or ERR2221171.contigs.RAST.CDS.514) and ERR2221171.contigs.RAST.CDS.1375 | -
anteisopentadecanoyl-1-acylglycerol-3-phosphate O-acyltransferase | 1-anteisopentadecanoyl-sn-glycerol 3-phosphate (12-methyl-tetradecanoyl, anteiso-C15) + fa4coa,Anteiso-C15:0 CoA Anteisopentadecanoyl-CoA -> CoA + H+ + 1,2-dianteisopentadecanoyl-sn-glycerol 3-phosphate (12-methyl-tetradecanoyl, anteiso-C15) | cytosol | 2.3.1.51 | ERR2221171.contigs.RAST.CDS.4032 or ERR2221171.contigs.RAST.CDS.2855 | -
anteisopentadecanoyl-phosphatidate cytidylyltransferase | CTP + H+ + 1,2-dianteisopentadecanoyl-sn-glycerol 3-phosphate (12-methyl-tetradecanoyl, anteiso-C15) -> CDP-1,2-dianteisopentadecanoylglycerol (12-methyl-tetradecanoyl, anteiso-C15) + Diphosphate | cytosol | 2.7.7.41 | ERR2221171.contigs.RAST.CDS.2593 | -
anteisopentadecanoyl-CDPdiacylglycerolsn-glycerol-3-phosphate 3-phosphatidyltransferase | CDP-1,2-dianteisopentadecanoylglycerol (12-methyl-tetradecanoyl, anteiso-C15) + Glycerol 3-phosphate -> CMP + H+ + Phosphatidylglycerophosphate (12-methyl-tetradecanoyl, anteiso-C15) | cytosol | 2.7.8.5 | ERR2221171.contigs.RAST.CDS.2889 | -